One subsystem of EMBL GEMs Arenimonas metalli CF5 1, a genome-scale metabolic model of Arenimonas metalli CF5 1: 18 reactions and 12 genes.
The model file names no subsystems; reactions are grouped by the subsystem or pathway that their identifiers have in BiGG, VMH, KEGG or MetaCyc, so a group may be only a fragment of its pathway.

- Acetyl-CoA + L-Homoserine ⇌ Coenzyme A + O Acetyl L homoserine in the cytosol. Homoserine O trans acetylase (EC 2.3.1.31), encoded by WP_034209949.1 or WP_084590733.1.
- Hydrogen sulfide + O Acetyl L homoserine → Acetate + H+ + L-Homocysteine in the cytosol. O acetylhomoserine  thiol  lyase (EC 2.5.1.49), encoded by WP_034214444.1.
- S-Adenosyl-L-homocysteine + H2O ⇌ Adenosine + L-Homocysteine in the cytosol. Adenosylhomocysteinase (EC 3.3.1.1), encoded by WP_034214708.1.
- L-Homocysteine + L-Serine → L-Cystathionine + H2O in the cytosol. Cystathionine beta synthase (EC 4.2.1.22), encoded by WP_034214843.1.
- L-Cystathionine + H2O → 2-Oxobutanoate + L-Cysteine + Ammonium in the cytosol. Cystathionine g lyase (EC 4.4.1.1), encoded by WP_034214444.1.
- L-Cysteine + O Acetyl L homoserine → Acetate + L-Cystathionine + H+ in the cytosol. Metb1 (EC 2.5.1.48), encoded by WP_034214444.1.
- L-Cysteine + O-Succinyl-L-homoserine → L-Cystathionine + H+ + Succinate in the cytosol. O-succinylhomoserine lyase (L-cysteine) (EC 2.5.1.48), encoded by WP_034214444.1 or WP_084590737.1.
- 5-Methyltetrahydrofolate + L-Homocysteine → H+ + L-Methionine + 5,6,7,8-Tetrahydrofolate in the cytosol. Methionine synthase (EC 2.1.1.13), encoded by WP_034211383.1.
- ATP + H2O + L-Methionine → S-Adenosyl-L-methionine + Phosphate + Diphosphate in the cytosol. Methionine adenosyltransferase (EC 2.5.1.6), encoded by WP_034214713.1.
- S-Adenosyl-L-methionine + Cytosine ⇌ S-Adenosyl-L-homocysteine + H+ + 5-Methylcytosine in the cytosol. Cytosine 5 methyltransferase (EC 2.1.1.37), no gene assigned.
- Hydrogen peroxide + L-Methionine → H2O + L-Methionine Sulfoxide in the cytosol. Methionine oxidation (spontaneous), spontaneous (no gene).
- L-Methionine Sulfoxide + Reduced thioredoxin → H2O + L-Methionine + Oxidized thioredoxin in the cytosol. L-methionine-S-oxide reductase (EC 1.8.4.14), encoded by WP_034210983.1 or WP_034215549.1 or (WP_034210983.1 and WP_034211813.1) or (WP_034210983.1 and WP_034212593.1).
- Hydrogen peroxide + L-Methionine → H2O + L-methionine-R-sulfoxide in the cytosol. Methionine oxidation 2 (spontaneous), spontaneous (no gene).
- L-methionine-R-sulfoxide + Reduced thioredoxin → H2O + L-Methionine + Oxidized thioredoxin in the cytosol. L-methionine-R-sulfoxide reductase (EC 1.8.4.14), encoded by WP_034215549.1 or (WP_034211813.1 and WP_034215549.1) or (WP_034212593.1 and WP_034215549.1).
- 5-Methyltetrahydrofolate + L-Homocysteine → L-Methionine + 5,6,7,8-Tetrahydrofolate in the cytosol. METS (EC 2.1.1.13), encoded by WP_034211383.1.
- L-Homoserine + Succinyl-CoA → Coenzyme A + O-Succinyl-L-homoserine in the cytosol. Homoserine O-succinyltransferase (EC 2.3.1.46), no gene assigned.
- Hydrogen sulfide + O-Succinyl-L-homoserine → H+ + L-Homocysteine + Succinate in the cytosol. O-succinylhomoserine lyase (H2S) (EC 2.5.1.48), encoded by WP_034214444.1.
- H2O + O-Succinyl-L-homoserine → 2-Oxobutanoate + H+ + Ammonium + Succinate in the cytosol. O succinylhomoserine lyase  elimination   reversible (EC 4.2.99.9), encoded by WP_034214444.1.

Genes: WP_034214708.1, WP_034214444.1, WP_034214843.1, WP_034209949.1, WP_084590733.1, WP_034214713.1, WP_034211383.1, WP_034210983.1, WP_034215549.1, WP_034211813.1, WP_034212593.1, WP_084590737.1

Subsystem: Methionine Metabolism